Organism: Kocuria soli. Proteins placed by automatic annotation (unreviewed entries).

Sub-pathway: (S)-malate from isocitrate
Step 2 of 2: malate synthase (EC 2.3.3.9). Genes: aceB (EDL96_06290, A0A3N4A4K2)
  glyoxylate + acetyl-CoA + H2O = (S)-malate + CoA + H(+) [RHEA:18181]

Pathway: glyoxylate cycle (carbohydrate metabolism) in Kocuria soli.
